Purine metabolism in Pseudonocardia spinosispora DSM 44797
Subsystem of EMBL GEMs Pseudonocardia spinosispora DSM 44797, a genome-scale metabolic model of Pseudonocardia spinosispora DSM 44797. It holds 4 reactions and 3 genes.
The model file names no subsystems; reactions are grouped by the subsystem or pathway that their identifiers have in BiGG, VMH, KEGG or MetaCyc, so a group may be only a fragment of its pathway.

reaction | equation | compartment | EC | gene rule | PMID
ALLTNt2r: Allantoin transport in via proton symport | Allantoin [extracellular space] + H+ [extracellular space] <-> Allantoin [cytosol] + H+ [cytosol] | several | - | WP_028937214.1 | -
DGNSK: Deoxyguanosine kinase | ATP + Deoxyguanosine -> ADP + DGMP + H+ | cytosol | 2.7.1.113, 2.7.1.145, 2.7.1.74 | - | -
GNNUC: Gnnuc | Guanosine + H2O -> Guanine + D-Ribose | cytosol | 3.2.2.8 | WP_084216756.1 | -
NDPK9: Nucleoside diphosphate kinase  ATPIDP | ATP + IDP -> ADP + ITP | cytosol | 2.7.4.6 | WP_028938622.1 | -